Organism: Zymoseptoria tritici ST99CH_3D7. Proteins placed by automatic annotation (unreviewed entries).

Member: enoyl-CoA hydratase 2 (EC 4.2.1.119); (3R)-hydroxyacyl-CoA dehydrogenase (EC 1.1.1.n12). Genes: ZT3D7_G6290 (A0A1X7RW18)
  a (3R)-3-hydroxyacyl-CoA = a (2E)-enoyl-CoA + H2O [RHEA:26526]
  a (3R)-3-hydroxyacyl-CoA + NAD(+) = a 3-oxoacyl-CoA + NADH + H(+) [RHEA:32711]
Other members. Genes: ZT3D7_G359 (A0A1X7RCU6), ZT3D7_G9178 (A0A1X7S2W5)

Pathway: fatty acid beta-oxidation (lipid metabolism) in Zymoseptoria tritici ST99CH_3D7.
